Urea cycle in Lachnospiraceae nov ERR2221111
Subsystem of AGORA2 Lachnospiraceae nov ERR2221111, a genome-scale metabolic model of Lachnospiraceae nov ERR2221111, version 2.01. It holds 7 reactions and 12 genes.
Reactions are grouped by the subsystem they have in other AGORA2 strains.

1. N-acetylglutamate synthase (ACGS), EC 2.3.1.1
   Acetyl-CoA + L-glutamate → N-acetyl-L-glutamate(2-) + CoA + H+  (cytoplasm)
   Genes: ERR2221111.contigs.RAST.CDS.1832

2. Acetylornithine deacetylase, reversible (ACODAr), EC 3.5.1.14, 3.5.1.16
   N(2)-acetyl-L-ornithine + H2O ⇌ Acetate + Ornithine  (cytoplasm)
   Genes: ERR2221111.contigs.RAST.CDS.1111 or ERR2221111.contigs.RAST.CDS.3887 or ERR2221111.contigs.RAST.CDS.2137 or ERR2221111.contigs.RAST.CDS.3088 or ERR2221111.contigs.RAST.CDS.3267 or ERR2221111.contigs.RAST.CDS.2135

3. ornithine carbamoyltransferase (OCBT), EC 2.1.3.3
   Carbamoyl phosphate + Ornithine ⇌ L-citrulline + H+ + phosphate  (cytoplasm)
   Genes: ERR2221111.contigs.RAST.CDS.2349 or ERR2221111.contigs.RAST.CDS.3268

4. Ornithine Decarboxylase (ORNDC), EC 4.1.1.17
   H+ + Ornithine → CO2 + Putrescine  (cytoplasm)
   Genes: ERR2221111.contigs.RAST.CDS.929

5. N-acetyl-g-glutamyl-phosphate reductase (AGPR), EC 1.2.1.38
   2-acetamido-5-oxopentanoate + NADP+ + phosphate ⇌ N-acetyl-L-gamma-glutamyl phosphate(3-) + H+ + NADPH  (cytoplasm)
   Genes: ERR2221111.contigs.RAST.CDS.1834

6. Arginase (ARGN), EC 3.5.3.1
   L-arginine + H2O → Ornithine + Urea  (cytoplasm)
   Genes: ERR2221111.contigs.RAST.CDS.3374

7. L-Glutamate 5-Semialdehyde Dehydratase (Spontaneous) (G5SADs)
   L-Glutamate 5-semialdehyde → 1-Pyrroline-5-carboxylate + H2O + H+  (cytoplasm)

Genes: ERR2221111.contigs.RAST.CDS.1832, ERR2221111.contigs.RAST.CDS.1111, ERR2221111.contigs.RAST.CDS.3887, ERR2221111.contigs.RAST.CDS.2137, ERR2221111.contigs.RAST.CDS.3088, ERR2221111.contigs.RAST.CDS.3267, ERR2221111.contigs.RAST.CDS.2135, ERR2221111.contigs.RAST.CDS.1834, ERR2221111.contigs.RAST.CDS.3374, ERR2221111.contigs.RAST.CDS.2349, ERR2221111.contigs.RAST.CDS.3268, ERR2221111.contigs.RAST.CDS.929